A KEGG organism pathway
Organism: Pseudohalocynthiibacter aestuariivivens (Prokaryotes > Bacteria > Alphaproteobacteria > Pseudohalocynthiibacter)
Derived from the reference map by orthology, which does not show that the pathway is active here.

Genes
* G5B38_04265: 5-formyltetrahydrofolate cyclo-ligase [K01934; EC 6.3.3.2]
* G5B38_17890: 5-formyltetrahydrofolate cyclo-ligase [K01934; EC 6.3.3.2]
* G5B38_06170: dihydrofolate reductase [K00287; EC 1.5.1.3]
* G5B38_03955: aminotransferase class I/II-fold pyridoxal phosphate-dependent enzyme [K00600; EC 2.1.2.1]
* G5B38_06145: serine hydroxymethyltransferase [K00600; EC 2.1.2.1]
* G5B38_06175: thymidylate synthase [K00560; EC 2.1.1.45]
* G5B38_00870: methyltetrahydrofolate cobalamin methyltransferase [K00548; EC 2.1.1.13]
* bmt (G5B38_03595): betaine--homocysteine S-methyltransferase [K00548; EC 2.1.1.13]

The pathway described above: Folate transport and metabolism - Pseudohalocynthiibacter aestuariivivens
KEGG pathway paed04981
Class: Organismal Systems > Digestive system
